One subsystem of 1944636.3 (emmamglass/ProbioticsAndWomensHealth), a genome-scale metabolic model of Parabacteroides provencensis: 17 reactions and 9 genes.
The model file names no subsystems; reactions are grouped by the subsystem or pathway that their identifiers have in BiGG, VMH, KEGG or MetaCyc, so a group may be only a fragment of its pathway.
Gene identifiers with a prefix, such as pdi:BDI_2062, appear to be sequence matches in KEGG and can belong to other species.

reaction | equation | compartment | EC | gene rule | PMID
Isopropylmalate Isomerase | 3-Isopropylmalate ⇌ 2-Isopropylmaleate + H2O | cytosol | 4.2.1.33 | pdi:BDI_2062 or pdi:BDI_2063 | -
Isopropylmalate Isomerase | 2-Isopropylmalate ⇌ H2O + 2-Isopropylmaleate | cytosol | 4.2.1.33 | pdi:BDI_2062 or pdi:BDI_2063 | -
Dihydroxy-Acid Dehydratase | 2,3-Dihydroxy-3-methylvalerate → 3MOP + H2O | cytosol | 4.2.1.9 | parc:CI960_16790 | -
(R)-citramalate synthase | H2O + Pyruvate + Acetyl-CoA → CoA + H+ + D-Citramalate | cytosol | 2.3.1.182 | pdi:BDI_2061 | -
(R)-2-Methylmalate Hydro-Lyase | D-Citramalate ⇌ H2O + Citraconate | cytosol | 4.2.1.35 | pdi:BDI_2062 or pdi:BDI_2063 | -
2-methylmaleate hydratase | Citraconate + H2O ⇌ D-erythro-3-Methylmalate | cytosol | - | pdi:BDI_2062 or pdi:BDI_2063 | -
(2R,3S)-3-methylmalate:NAD+ oxidoreductase | NAD + D-erythro-3-Methylmalate → NADH + CO2 + 2-Oxobutyrate | cytosol | 1.1.1.85 | dys:G7050_15350 | -
Acetolactate Synthase | Pyruvate + H+ + 2-Oxobutyrate ⇌ CO2 + 2-Aceto-2-hydroxybutanoate | cytosol | 2.2.1.6 | pdi:BDI_2071 or pdi:BDI_2072 | -
(S)-2-Aceto-2-hydroxybutanoate:NADP+ oxidoreductase (isomerizing) | 2-Aceto-2-hydroxybutanoate ⇌ (R)-3-Hydroxy-3-methyl-2-oxopentanoate | cytosol | 1.1.1.86, 5.4.99.3 | dys:G7050_07845 | -
(R)-2,3-Dihydroxy-3-methylpentanoate:NADP+ oxidoreductase | NADP + 2,3-Dihydroxy-3-methylvalerate ⇌ NADPH + H+ + (R)-3-Hydroxy-3-methyl-2-oxopentanoate | cytosol | 1.1.1.86 | dys:G7050_07845 | -
(S)-2-acetolactate pyruvate-lyase (carboxylating) | 2 Pyruvate + H+ → CO2 + (2S)-2-hydroxy-2-methyl-3-oxobutanoate | cytosol | 2.2.1.6, 4.1.3.18 | pdi:BDI_2071 or pdi:BDI_2072 | -
(R)-2,3-Dihydroxy-3-methylbutanoate:NADP+ oxidoreductase (isomerizing) | NADPH + H+ + (2S)-2-hydroxy-2-methyl-3-oxobutanoate ⇌ NADP + (2R)-2,3-dihydroxy-3-methylbutanoate | cytosol | 1.1.1.86 | dys:G7050_07845 | -
(R)-2,3-Dihydroxy-3-methylbutanoate hydro-lyase | (2R)-2,3-dihydroxy-3-methylbutanoate → 3-Methyl-2-oxobutanoate + H2O | cytosol | 4.2.1.9 | parc:CI960_16790 | -
2-Isopropylmalate Synthase | H2O + Acetyl-CoA + 3-Methyl-2-oxobutanoate → CoA + H+ + 2-Isopropylmalate | cytosol | 2.3.3.13, 4.1.3.12 | parc:CI960_16755 | -
(S)-2-Acetolactate methylmutase | (2S)-2-hydroxy-2-methyl-3-oxobutanoate ⇌ 2-Oxo-3-hydroxyisovalerate | cytosol | 1.1.1.86, 5.4.99.3 | dys:G7050_07845 | -
(R)-2,3-Dihydroxy-3-methylbutanoate:NADP+ oxidoreductase | NADP + 2,3-Dihydroxy-isovalerate ⇌ NADPH + H+ + 2-Oxo-3-hydroxyisovalerate | cytosol | 1.1.1.86 | dys:G7050_07845 | -
(2R,3S)-3-isopropylmalate:NAD+ oxidoreductase | NAD + 3-Isopropylmalate ⇌ 2-isopropyl-3-oxosuccinate + NADH + H+ | cytosol | 1.1.1.85 | dys:G7050_15350 | -

Genes: pdi:BDI_2062, pdi:BDI_2063, parc:CI960_16790, pdi:BDI_2061, pdi:BDI_2071, pdi:BDI_2072, dys:G7050_15350, parc:CI960_16755, dys:G7050_07845

Subsystem: Valine, leucine and isoleucine biosynthesis